Aminoacyl-tRNA synthetases in Sneathia vaginalis SN35

Genome GCF_000973085.1 (Fusobacteriota); 23 of 26 orthologous groups present.

- AlaS, Alanyl-tRNA synthetase (COG0013; EC 6.1.1.7): VC03_RS06050 (WP_084710379.1, 858 aa)
  tRNA(Ala) + L-alanine + ATP = L-alanyl-tRNA(Ala) + AMP + diphosphate
- AsnS, Aspartyl/asparaginyl-tRNA synthetase (COG0017; EC 6.1.1.22): VC03_RS05315 (WP_046329000.1, 455 aa)
  tRNA(Asn) + L-asparagine + ATP = L-asparaginyl-tRNA(Asn) + AMP + diphosphate + H(+)
- ArgS, Arginyl-tRNA synthetase (COG0018; EC 6.1.1.19): VC03_RS04180 (WP_046328806.1, 569 aa)
  tRNA(Arg) + L-arginine + ATP = L-arginyl-tRNA(Arg) + AMP + diphosphate
- AspS, Aspartyl-tRNA synthetase (COG0173; EC 6.1.1.12): VC03_RS04995 (WP_046328941.1, 575 aa)
  tRNA(Asp) + L-aspartate + ATP = L-aspartyl-tRNA(Asp) + AMP + diphosphate
- CysS, Cysteinyl-tRNA synthetase (COG0215; EC 6.1.1.16): VC03_RS03530 (WP_046328696.1, 452 aa)
  tRNA(Cys) + L-cysteine + ATP = L-cysteinyl-tRNA(Cys) + AMP + diphosphate
- GatA, Asp-tRNAAsn/Glu-tRNAGln amidotransferase A subunit or related amidase (COG0154; EC 6.3.5.7): VC03_RS06310 (WP_046329180.1, 482 aa)
  L-glutamyl-tRNA(Gln) + L-glutamine + ATP + H2O = L-glutaminyl-tRNA(Gln) + L-glutamate + ADP + phosphate + H(+)
- GatB, Asp-tRNAAsn/Glu-tRNAGln amidotransferase B subunit (COG0064): VC03_RS06305 (WP_046329179.1, 475 aa)
- GatC, Asp-tRNAAsn/Glu-tRNAGln amidotransferase C subunit (COG0721): VC03_RS06315 (WP_046329181.1, 93 aa)
- GlyS, Glycyl-tRNA synthetase beta subunit (COG0751; EC 6.1.1.14): VC03_RS05845 (WP_046329098.1, 665 aa)
  tRNA(Gly) + glycine + ATP = glycyl-tRNA(Gly) + AMP + diphosphate
- GlyQ, Glycyl-tRNA synthetase alpha subunit (COG0752; EC 6.1.1.14): VC03_RS05850 (WP_046329099.1, 292 aa)
  tRNA(Gly) + glycine + ATP = glycyl-tRNA(Gly) + AMP + diphosphate
- HisS, Histidyl-tRNA synthetase (COG0124; EC 6.1.1.21): VC03_RS04990 (WP_046328940.1, 408 aa)
  tRNA(His) + L-histidine + ATP = L-histidyl-tRNA(His) + AMP + diphosphate + H(+)
- IleS, Isoleucyl-tRNA synthetase (COG0060; EC 6.1.1.5): VC03_RS05860 (WP_200893820.1, 931 aa)
  tRNA(Ile) + L-isoleucine + ATP = L-isoleucyl-tRNA(Ile) + AMP + diphosphate
- LeuS, Leucyl-tRNA synthetase (COG0495; EC 6.1.1.4): VC03_RS01000 (WP_046328269.1, 861 aa)
  tRNA(Leu) + L-leucine + ATP = L-leucyl-tRNA(Leu) + AMP + diphosphate
- LysU, Lysyl-tRNA synthetase (class II) (COG1190; EC 6.1.1.6): VC03_RS05020 (WP_046328946.1, 492 aa)
  tRNA(Lys) + L-lysine + ATP = L-lysyl-tRNA(Lys) + AMP + diphosphate
- MetG, Methionyl-tRNA synthetase (COG0143; EC 6.1.1.10): VC03_RS04270 (WP_046328817.1, 623 aa)
  tRNA(Met) + L-methionine + ATP = L-methionyl-tRNA(Met) + AMP + diphosphate
- PheS, Phenylalanyl-tRNA synthetase alpha subunit (COG0016; EC 6.1.1.20): VC03_RS01585 (WP_046328364.1, 338 aa)
  tRNA(Phe) + L-phenylalanine + ATP = L-phenylalanyl-tRNA(Phe) + AMP + diphosphate + H(+)
- PheT, Phenylalanyl-tRNA synthetase beta subunit (COG0072; EC 6.1.1.20): VC03_RS01590 (WP_046328365.1, 786 aa)
  tRNA(Phe) + L-phenylalanine + ATP = L-phenylalanyl-tRNA(Phe) + AMP + diphosphate + H(+)
- ProS, Prolyl-tRNA synthetase (COG0442; EC 6.1.1.15): VC03_RS05930 (WP_046329112.1, 572 aa)
  tRNA(Pro) + L-proline + ATP = L-prolyl-tRNA(Pro) + AMP + diphosphate
- SerS, Seryl-tRNA synthetase (COG0172; EC 6.1.1.11): VC03_RS04320 (WP_046328825.1, 424 aa)
  (1) tRNA(Ser) + L-serine + ATP = L-seryl-tRNA(Ser) + AMP + diphosphate + H(+). (2) tRNA(Sec) + L-serine + ATP = L-seryl-tRNA(Sec) + AMP + diphosphate + H(+)
- TrpS, Tryptophanyl-tRNA synthetase (COG0180; EC 6.1.1.2): VC03_RS03635 (WP_046328712.1, 321 aa)
  tRNA(Trp) + L-tryptophan + ATP = L-tryptophyl-tRNA(Trp) + AMP + diphosphate + H(+)
- TyrS, Tyrosyl-tRNA synthetase (COG0162; EC 6.1.1.1): VC03_RS05770 (WP_046329084.1, 405 aa)
  tRNA(Tyr) + L-tyrosine + ATP = L-tyrosyl-tRNA(Tyr) + AMP + diphosphate + H(+)
- ThrS, Threonyl-tRNA synthetase (COG0441; EC 6.1.1.3): VC03_RS01610 (WP_046328369.1, 634 aa)
  tRNA(Thr) + L-threonine + ATP = L-threonyl-tRNA(Thr) + AMP + diphosphate + H(+)
- ValS, Valyl-tRNA synthetase (COG0525; EC 6.1.1.9): VC03_RS04075 (WP_046328787.1, 879 aa)
  tRNA(Val) + L-valine + ATP = L-valyl-tRNA(Val) + AMP + diphosphate
Not found in this genome: GRS1 (COG0423), LysS (COG1384), SepRS (COG2024)
